One subsystem of EMBL GEMs Alicyclobacillus hesperidum DSM 12489, a genome-scale metabolic model of Alicyclobacillus hesperidum DSM 12489: 3 reactions and 5 genes.
The model file names no subsystems; reactions are grouped by the subsystem or pathway that their identifiers have in BiGG, VMH, KEGG or MetaCyc, so a group may be only a fragment of its pathway.

1. FMN reductase  NADPH dependent
   FMN + H+ + NADPH => NADP+ + Flavin mononucleotide reduced  (cytosol)

2. Menauinol oxidase  72 protons
   4 H+ [cytosol] + 0.5 O2 [cytosol] + Menaquinol 7 [cytosol] => H2O [cytosol] + 4 H+ [extracellular space] + Menaquinone 7 [cytosol]
   Genes: WP_006445383.1 and WP_052012144.1 and WP_074693287.1 and WP_081503991.1

3. NADH dehydrogenase  Menaquinone 7  no proton
   H+ + NADH + Menaquinone 7 => NAD+ + Menaquinol 7  (cytosol)
   Genes: WP_006445526.1

Subsystem: Membrane bioenergetics